Glycine cleavage in Lawsonella clevelandensis X1698

Genome GCF_001281505.1 (Actinomycetota); 1 of 5 orthologous groups present.

- Lpd, Dihydrolipoyl dehydrogenase (COG1249; EC 1.8.1.4): AL705_RS01105 (WP_053961443.1, 475 aa), AL705_RS03415 (WP_053962677.1, 492 aa), AL705_RS05915 (WP_053962230.1, 756 aa)
Not found in this genome: GcvP1 (COG0403), GcvP2 (COG1003), GcvT (COG0404), GcvH (COG0509)
